Protein pupylation in Kribbella capetownensis

Class: Protein modification. Proteins placed by automatic annotation (unreviewed entries).

Other members. Genes: pafA (E0H75_41905, A0A4V2M451)
